L-tyrosine biosynthesis in Desulfobulbus oligotrophicus

Class: Amino-acid biosynthesis. Proteins placed by automatic annotation (unreviewed entries).

Sub-pathway: (4-hydroxyphenyl)pyruvate from prephenate (NAD(+) route)
Step 1 of 1: prephenate dehydrogenase (EC 1.3.1.12). Genes: HP555_11830 (A0A7T5VEL0)
  prephenate + NAD(+) = 3-(4-hydroxyphenyl)pyruvate + CO2 + NADH [RHEA:13869]
